D-gluconate degradation in Lachnellula occidentalis

Class: Carbohydrate acid metabolism. Proteins placed by automatic annotation (unreviewed entries).

Member: gluconokinase (EC 2.7.1.12). Genes: SPAC4G9.12 (LOCC1_G000039, A0A8H8S7X9)
  D-gluconate + ATP = 6-phospho-D-gluconate + ADP + H(+) [RHEA:19433]
